MapMan bin: Photosynthesis > photophosphorylation > linear electron flow > ferredoxin-NADP reductase (FNR) activity > FNR membrane-tethering > FNR-interacting protein (TIC62)
Species: Saccharum spontaneum
Database: MapMan bin assignment (PLAZA 5.0)
Identifier: 1.1.5.2.2.2
Parent bin: Photosynthesis > photophosphorylation > linear electron flow > ferredoxin-NADP reductase (FNR) activity > FNR membrane-tethering

Genes assigned to this bin (1):
- Sspon.02G0026360-1A
